AMP biosynthesis via de novo pathway in Exiguobacterium oxidotolerans

Class: Purine metabolism. Proteins placed by automatic annotation (unreviewed entries).

Sub-pathway: AMP from IMP
Step 1 of 2: adenylosuccinate synthase (EC 6.3.4.4). Genes: purA (EXIGUO9Y_150026, A0A653I562)
  IMP + L-aspartate + GTP = N(6)-(1,2-dicarboxyethyl)-AMP + GDP + phosphate + 2 H(+) [RHEA:15753]
Step 2 of 2: adenylosuccinate lyase (EC 4.3.2.2). Genes: purB (EXIGUO9Y_120031, A0A653I433)
  N(6)-(1,2-dicarboxyethyl)-AMP = fumarate + AMP [RHEA:16853]
  (2S)-2-[5-amino-1-(5-phospho-beta-D-ribosyl)imidazole-4-carboxamido]succinate = 5-amino-1-(5-phospho-beta-D-ribosyl)imidazole-4-carboxamide + fumarate [RHEA:23920]
